A KEGG organism pathway
Organism: Pyrenophora teres (Eukaryotes > Fungi > Ascomycetes > Dothideomycetes)
Genes are placed on KEGG's reference pathway by orthology. The organism may not use every step.

Reactions:
* Hydrogen cyanide => Formamide. Formamide <=> Hydrogen cyanide + H2O (R01408, EC 4.2.1.66). Catalysed by cyanide hydratase: PTT_13066.
* Formamide => Ammonia. Formamide + H2O <=> Formate + Ammonia (R00524, EC 3.5.1.49). Catalysed by formamidase: PTT_18619.
* alpha-Aminopropiononitrile => Alanine. alpha-Aminopropiononitrile + 2 H2O <=> Alanine + Ammonia (R03542, EC 3.5.5.1). Catalysed by nitrilase: PTT_06935, PTT_09473, PTT_10141, PTT_11435.
* gamma-Amino-gamma-cyanobutanoate => Glutamate. gamma-Amino-gamma-cyanobutanoate + 2 H2O <=> Glutamate + Ammonia (R01887, EC 3.5.5.1). Catalysed by nitrilase: PTT_06935, PTT_09473, PTT_10141, PTT_11435.
* L-Asparagine => L-Aspartate. L-Asparagine + H2O <=> L-Aspartate + Ammonia (R00485, EC 3.5.1.1). Catalysed by L-asparaginase: PTT_17766, PTT_19306, PTT_20248.
* 3-Cyano-L-alanine => gamma-Glutamyl-beta-cyanoalanine. 3-Cyano-L-alanine + L-Glutamate <=> gamma-Glutamyl-beta-cyanoalanine + H2O (R03970, EC 2.3.2.2). Catalysed by gamma-glutamyltranspeptidase / glutathione hydrolase: PTT_09621, PTT_17142.
* 3-Aminopropiononitrile => gamma-Glutamyl-beta-aminopropiononitrile. 3-Aminopropiononitrile + L-Glutamate <=> gamma-Glutamyl-beta-aminopropiononitrile + H2O (R03971, EC 2.3.2.2). Catalysed by gamma-glutamyltranspeptidase / glutathione hydrolase: PTT_09621, PTT_17142.
* Dhurrin => (S)-4-Hydroxymandelonitrile. Dhurrin + H2O <=> (S)-4-Hydroxymandelonitrile + beta-D-Glucose (R10035, EC 3.2.1.21). Catalysed by beta-glucosidase: PTT_12319; beta-glucosidase: PTT_06589, PTT_08572, PTT_09195, PTT_13037, PTT_14607, PTT_15244, PTT_15710, PTT_17365, PTT_19903.
* Glycine <=> L-Serine. 5,10-Methylenetetrahydrofolate + Glycine + H2O <=> Tetrahydrofolate + L-Serine (R00945, EC 2.1.2.1). Catalysed by glycine hydroxymethyltransferase: PTT_16353, PTT_16479.
* Prunasin => Mandelonitrile. Prunasin + H2O <=> Mandelonitrile + D-Glucose (R02558, EC 3.2.1.21). Catalysed by beta-glucosidase: PTT_12319; beta-glucosidase: PTT_06589, PTT_08572, PTT_09195, PTT_13037, PTT_14607, PTT_15244, PTT_15710, PTT_17365, PTT_19903.
* Amygdalin => Prunasin. Prunasin + D-Glucose <=> Amygdalin + H2O (R02985, EC 3.2.1.21). Catalysed by beta-glucosidase: PTT_12319; beta-glucosidase: PTT_06589, PTT_08572, PTT_09195, PTT_13037, PTT_14607, PTT_15244, PTT_15710, PTT_17365, PTT_19903.
* Lotaustralin => (2R)-2-Hydroxy-2-methylbutanenitrile. Lotaustralin + H2O <=> (2R)-2-Hydroxy-2-methylbutanenitrile + beta-D-Glucose (R10039, EC 3.2.1.21). Catalysed by beta-glucosidase: PTT_12319; beta-glucosidase: PTT_06589, PTT_08572, PTT_09195, PTT_13037, PTT_14607, PTT_15244, PTT_15710, PTT_17365, PTT_19903.
* Linamarin => Acetone cyanohydrin. Linamarin + H2O <=> Acetone cyanohydrin + beta-D-Glucose (R10040, EC 3.2.1.21). Catalysed by beta-glucosidase: PTT_12319; beta-glucosidase: PTT_06589, PTT_08572, PTT_09195, PTT_13037, PTT_14607, PTT_15244, PTT_15710, PTT_17365, PTT_19903.

This pathway is Cyanoamino acid metabolism - Pyrenophora teres.
KEGG pathway pte00460
Class: Metabolism > Metabolism of other amino acids
